One subsystem of Gut microbiome atlas model msp_1626, a genome-scale metabolic model of unclassified Oscillospiraceae (metagenomic species pangenome msp_1626): 5 reactions.
The model file names no subsystems; reactions are grouped by the subsystem or pathway that their identifiers have in BiGG, VMH, KEGG or MetaCyc, so a group may be only a fragment of its pathway.

1. Oxalosuccinate:NADP+ oxidoreductase (decarboxylating), EC 1.1.1.42
   H+ + Oxalosuccinate → CO2 + 2-Oxoglutarate  (cytosol)

2. Citrate oxaloacetate-lyase ((pro-3S)-CH2COO- -> acetyl-CoA), EC 2.3.3.1, 2.3.3.3, 4.1.3.7
   H2O + Acetyl-CoA + Oxaloacetate → CoA + H+ + Citrate  (cytosol)

3. (S)-Malate hydro-lyase, EC 4.2.1.2
   L-Malate ⇌ H2O + Fumarate  (cytosol)

4. Succinate:ubiquinone oxidoreductase, EC 1.3.5.1
   Succinate + Q ⇌ Fumarate + QH2  (cytosol)

5. Isocitrate:NADP+ oxidoreductase (decarboxylating), EC 1.1.1.42
   NADPH + H+ + Oxalosuccinate → NADP + Isocitrate  (cytosol)

Subsystem: Citrate cycle (TCA cycle)